Arginine biosynthesis - Pseudomonas fluorescens SBW25
KEGG pathway pfs00220
Organism: Pseudomonas fluorescens SBW25 (Prokaryotes > Bacteria > other Gammaproteobacteria > Pseudomonas)
Derived from the reference map by orthology, which does not show that the pathway is active here.
Class: Metabolism > Amino acid metabolism

Ornithine biosynthesis, glutamate => ornithine (module M00028, complete in this genome):
(1) L-Glutamate => N-Acetyl-L-glutamate. Acetyl-CoA + L-Glutamate <=> CoA + N-Acetyl-L-glutamate (R00259, EC 2.3.1.1). Catalysed by glutamate N-acetyltransferase / amino-acid N-acetyltransferase: PFLU_4932; amino-acid N-acetyltransferase: argA (PFLU_5862); N-acetylglutamate synthase: PFLU_3627.
(2) N-Acetyl-L-glutamate => N-Acetyl-L-glutamate 5-phosphate. ATP + N-Acetyl-L-glutamate <=> ADP + N-Acetyl-L-glutamate 5-phosphate (R02649, EC 2.7.2.8). Catalysed by acetylglutamate kinase: argB (PFLU_5987).
(3) N-Acetyl-L-glutamate 5-phosphate => N-Acetyl-L-glutamate 5-semialdehyde. N-Acetyl-L-glutamate 5-semialdehyde + Orthophosphate + NADP+ <=> N-Acetyl-L-glutamate 5-phosphate + NADPH + H+ (R03443, EC 1.2.1.38). Catalysed by N-acetyl-gamma-glutamyl-phosphate reductase: argC (PFLU_5548).
(4) N-Acetyl-L-glutamate 5-semialdehyde => N-Acetylornithine. N-Acetylornithine + 2-Oxoglutarate <=> N-Acetyl-L-glutamate 5-semialdehyde + L-Glutamate (R02283, EC 2.6.1.11). Catalysed by acetylornithine/N-succinyldiaminopimelate aminotransferase: argD (PFLU_1624), PFLU_5604.
(5) N-Acetylornithine => L-Ornithine. N-Acetylornithine + H2O <=> Acetate + L-Ornithine (R00669, EC 3.5.1.16). Catalysed by acetylornithine deacetylase: PFLU_4040, PFLU_4265, argE (PFLU_5863). Alternatively: N-Acetylornithine + L-Glutamate <=> L-Ornithine + N-Acetyl-L-glutamate (R02282, EC 2.3.1.35). Catalysed by glutamate N-acetyltransferase / amino-acid N-acetyltransferase: PFLU_4932.

Arginine biosynthesis, ornithine => arginine (module M00844, complete in this genome):
(1) Carbamoyl phosphate + L-Ornithine => L-Citrulline. Carbamoyl phosphate + L-Ornithine <=> Orthophosphate + L-Citrulline (R01398, EC 2.1.3.3). Catalysed by ornithine carbamoyltransferase: argF (PFLU_1146), PFLU_4892.
(2) L-Citrulline + L-Aspartate => N-(L-Arginino)succinate. ATP + L-Citrulline + L-Aspartate <=> AMP + Diphosphate + N-(L-Arginino)succinate (R01954, EC 6.3.4.5). Catalysed by argininosuccinate synthase: argG (PFLU_1156).
(3) N-(L-Arginino)succinate => L-Arginine + Fumarate. N-(L-Arginino)succinate <=> Fumarate + L-Arginine (R01086, EC 4.3.2.1). Catalysed by argininosuccinate lyase: argH (PFLU_5936).

Ornithine-ammonia cycle (module M00978, partly present):
(1) Ammonia => L-Glutamine. ATP + L-Glutamate + Ammonia <=> ADP + Orthophosphate + L-Glutamine (R00253, EC 6.3.1.2). Catalysed by glutamine synthetase: glnA (PFLU_0348), PFLU_1514, PFLU_2163, PFLU_2323, PFLU_3065, PFLU_5847, PFLU_5849.
(2) L-Glutamine => Carbamoyl phosphate. 2 ATP + L-Glutamine + HCO3- + H2O <=> 2 ADP + Orthophosphate + L-Glutamate + Carbamoyl phosphate (R00575, EC 6.3.5.5). Catalysed by carbamoyl-phosphate synthase large subunit: PFLU_5265; carbamoyl-phosphate synthase small subunit: carA (PFLU_5266).
(3) Carbamoyl phosphate => L-Citrulline. Reaction R01398 (argF, PFLU_4892), as in step 1 of module M00844.
(4) L-Citrulline => N-(L-Arginino)succinate. Reaction R01954 (argG), as in step 2 of module M00844.
(5) N-(L-Arginino)succinate => L-Arginine. Reaction R01086 (argH), as in step 3 of module M00844.
(6) L-Arginine => CO2 + Ammonia. Reaction R13308. No gene is listed for this step.

Further reactions:
  N-Acetyl-L-citrulline => L-Citrulline. N-Acetyl-L-citrulline + H2O <=> Acetate + L-Citrulline (R09107, EC 3.5.1.16). Catalysed by acetylornithine deacetylase: PFLU_4040, PFLU_4265, argE.
  L-Arginine => L-Ornithine + Urea. L-Arginine + H2O <=> L-Ornithine + Urea (R00551, EC 3.5.3.1). Catalysed by arginase: PFLU_3261.
  L-Glutamate <=> Ammonia. L-Glutamate + NAD+ + H2O <=> 2-Oxoglutarate + Ammonia + NADH + H+ (R00243, EC 1.4.1.2). Catalysed by glutamate dehydrogenase: PFLU_3504.
  Ammonia <=> Carbamoyl phosphate. ATP + Ammonia + HCO3- <=> ADP + Carbamoyl phosphate + H2O (R00150, EC 2.7.2.2). Catalysed by carbamate kinase: PFLU_4893.
  L-Glutamate <=> Ammonia. L-Glutamate + NADP+ + H2O <=> 2-Oxoglutarate + Ammonia + NADPH + H+ (R00248, EC 1.4.1.4). Catalysed by glutamate dehydrogenase (NADP+): gdhA (PFLU_5326).
  L-Arginine <=> L-Citrulline. L-Arginine + H2O <=> L-Citrulline + Ammonia (R00552, EC 3.5.3.6). Catalysed by arginine deiminase: PFLU_4891.
  L-Glutamine => Ammonia. L-Glutamine + H2O <=> L-Glutamate + Ammonia (R00256, EC 3.5.1.2, 3.5.1.38, 6.3.5.5). Catalysed by glutaminase: PFLU_3587; carbamoyl-phosphate synthase large subunit: PFLU_5265; carbamoyl-phosphate synthase small subunit: carA; glutamin-(asparagin-)ase: PFLU_4161.
  Urea => Ammonia + HCO3-. Urea + 2 H2O <=> HCO3- + 2 Ammonia (R13420, EC 3.5.1.5). Catalysed by urease subunit alpha: ureC (PFLU_0578); urease subunit beta: ureB (PFLU_0579); urease subunit gamma: ureA (PFLU_0582).
  2-Oxoglutarate => L-Glutamate. L-Alanine + 2-Oxoglutarate <=> Pyruvate + L-Glutamate (R00258, EC 2.6.1.2). Catalysed by alanine-synthesizing transaminase: PFLU_1731.
  2-Oxoglutarate => L-Glutamate. L-Aspartate + 2-Oxoglutarate <=> Oxaloacetate + L-Glutamate (R00355, EC 2.6.1.1). Catalysed by aspartate aminotransferase: PFLU_2233, PFLU_3176, PFLU_4027, PFLU_4293; aspartate aminotransferase: PFLU_4460.

Compounds on the reference map, across all species:
CO2; Ammonia; L-Glutamate; 2-Oxoglutarate; L-Aspartate; L-Arginine; L-Glutamine; L-Ornithine; Urea; Fumarate; Carbamoyl phosphate; L-Citrulline; N-Acetylornithine; N-Acetyl-L-glutamate; Urea-1-carboxylate; N-Acetyl-L-glutamate 5-semialdehyde; N-(L-Arginino)succinate; N-Acetyl-L-glutamate 5-phosphate; N-Acetyl-L-citrulline; LysW-L-glutamate; LysW-L-glutamyl 5-phosphate; LysW-L-glutamate 5-semialdehyde; LysW-L-ornithine

Modules complete in this genome:
  Ornithine biosynthesis, glutamate => ornithine (M00028)
  Arginine biosynthesis, ornithine => arginine (M00844)

Related pathways:
  Citrate cycle (TCA cycle); Pyrimidine metabolism; Alanine, aspartate and glutamate metabolism; Arginine and proline metabolism; D-Amino acid metabolism; Nitrogen metabolism
